One subsystem of EMBL GEMs Marinobacter psychrophilus 20041, a genome-scale metabolic model of Marinobacter psychrophilus 20041: 5 reactions and 3 genes.
The model file names no subsystems; reactions are grouped by the subsystem or pathway that their identifiers have in BiGG, VMH, KEGG or MetaCyc, so a group may be only a fragment of its pathway.

1. Nicotinate-mononucleotide adenylyltransferase, EC 6.3.5.1
   ATP + Deamino-NAD+ + L-Glutamine + H2O => AMP + L-Glutamate + H+ + Nicotinamide adenine dinucleotide + Diphosphate  (cytosol)
   Genes: WP_048384027.1 or WP_048384395.1

2. Nicotinamide ribonucleotide phosphohydrolase, EC 3.1.3.5
   H2O + NMN => Phosphate + N Ribosylnicotinamide C11H15N2O5  (cytosol)
   Genes: WP_048384656.1

3. Purine nucleoside phosphorylase, EC 2.4.2.1
   Phosphate + N Ribosylnicotinamide C11H15N2O5 <=> H+ + Nicotinamide + Alpha-D-Ribose 1-phosphate  (cytosol)

4. Nucleotide phosphatase, EC 2.4.2.1
   H+ + Nicotinate + Alpha-D-Ribose 1-phosphate => Phosphate + Nicotinate D-ribonucleoside  (cytosol)

5. Nicotinate D-ribonucleotide synthase (ATP), EC 2.7.1.173
   ATP + Nicotinate D-ribonucleoside => ADP + H+ + Nicotinate D-ribonucleotide  (cytosol)
   Genes: WP_048384656.1

Subsystem: NAD Metabolism